Organism: Magnolia biondii
Source: MapMan bin assignment (PLAZA 5.0)

E3 ubiquitin protein ligase (17):
MBI01_g33693_MAGBIO, MBI18_g13604_MAGBIO, MBI01_g40850_MAGBIO, MBI04_g34104_MAGBIO, MBI15_g19421_MAGBIO, MBI02_g17151_MAGBIO, MBI18_g25058_MAGBIO, MBI18_g16980_MAGBIO, MBI02_g42708_MAGBIO, MBI08_g40822_MAGBIO, MBI02_g12270_MAGBIO, MBI18_g01974_MAGBIO, MBI19_g01944_MAGBIO, MBI06_g15765_MAGBIO, MBI05_g36413_MAGBIO, MBI02_g23461_MAGBIO, MBI16_g41806_MAGBIO

E2 ubiquitin-conjugating protein (2):
MBI13_g04767_MAGBIO, MBI19_g17526_MAGBIO

Activator protein (1):
MBI11_g43875_MAGBIO

Activator protein (1):
MBI11_g43875_MAGBIO

Regulatory protein (2):
MBI01_g36437_MAGBIO MBI04_g14263_MAGBIO

MapMan bin: Cell cycle organisation > mitosis and meiosis > metaphase to anaphase transition > Anaphase-Promoting Complex/Cyclosome (APC/C)-dependent ubiquitination
Identifier: 13.3.3.1
Parent bin: Cell cycle organisation > mitosis and meiosis > metaphase to anaphase transition
Child terms with annotated genes: Cell cycle organisation > mitosis and meiosis > metaphase to anaphase transition > Anaphase-Promoting Complex/Cyclosome (APC/C)-dependent ubiquitination > APC/C E3 ubiquitin protein ligase complex (17); Cell cycle organisation > mitosis and meiosis > metaphase to anaphase transition > Anaphase-Promoting Complex/Cyclosome (APC/C)-dependent ubiquitination > E2 ubiquitin-conjugating protein (2); Cell cycle organisation > mitosis and meiosis > metaphase to anaphase transition > Anaphase-Promoting Complex/Cyclosome (APC/C)-dependent ubiquitination > activator protein (FZR) (1); Cell cycle organisation > mitosis and meiosis > metaphase to anaphase transition > Anaphase-Promoting Complex/Cyclosome (APC/C)-dependent ubiquitination > activator protein (CDC20) (1); Cell cycle organisation > mitosis and meiosis > metaphase to anaphase transition > Anaphase-Promoting Complex/Cyclosome (APC/C)-dependent ubiquitination > regulatory protein (OSD1/UVI4) (2)
